EMBL GEMs Pseudomonas kuykendallii NRRL B 59562, a genome-scale metabolic model of Pseudomonas kuykendallii NRRL B 59562: subsystems with one or two reactions
The model file names no subsystems; reactions are grouped by the subsystem or pathway that their identifiers have in BiGG, VMH, KEGG or MetaCyc, so a group may be only a fragment of its pathway.

Benzoate degradation
1. 3-oxoadipyl-CoA thiolase (3OXCOAT), EC 2.3.1.174
   CoA + 3-Oxoadipyl-CoA -> Acetyl-CoA + Succinyl-CoA  (cytosol)
   Genes: WP_090223593.1

Urea cycle and metabolism of amino groups
1. 4-Aminobutyraldehyde:NAD+ oxidoreductase (4ABUTD), EC 1.2.1.3
   4-Aminobutanal + H2O + NADP+ -> 4-Aminobutanoate + 2 H+ + NADPH  (cytosol)
   Genes: WP_090226728.1

Aminosugars metabolism
1. Phosphoacetylglucosamine mutase (ACGAMPM), EC 5.4.2.3
   N-Acetyl-D-glucosamine 6-phosphate <-> N-Acetyl-D-glucosamine 1-phosphate  (cytosol)

Propanoate metabolism
1. Acetyl-CoA synthase (propionate) (ACS2), EC 6.2.1.17
   ATP + CoA + Propionate (n-C3:0) -> AMP + Propanoyl-CoA + Diphosphate  (cytosol)
   Genes: WP_090230579.1
2. (S)-Methylmalonate semialdehyde:NAD+ oxidoreductase (CoA-propanoylating) (MMTSAO), EC 1.2.1.27
   CoA + NAD+ + (S)-Methylmalonate semialdehyde -> CO2 + NADH + Propanoyl-CoA  (cytosol)
   Genes: WP_090225431.1 or WP_090231684.1

Transport of unknown mechanism
1. Acetamide transport, extracellular (ADtr)
   Acetamide [extracellular space] <-> Acetamide [cytosol]

Thiamine metabolism
1. 4 amino 5 hydroxymethyl 2 methylpyrimidine synthetase (AHMMPS)
   5-amino-1-(5-phospho-D-ribosyl)imidazole + 2 H+ -> 4-Amino-5-hydroxymethyl-2-methylpyrimidine + Glycolaldehyde + Phosphate  (cytosol)
2. Thiaminase (TMN), EC 3.5.99.2
   H2O + Thiamin -> 4-Amino-5-hydroxymethyl-2-methylpyrimidine + 4-Methyl-5-(2-hydroxyethyl)-thiazole + H+  (cytosol)

IMP Biosynthesis
1. Phosphoribosylaminoimidazole carboxylase (AIRCr), EC 4.1.1.21
   5-amino-1-(5-phospho-D-ribosyl)imidazole + CO2 <-> 5-amino-1-(5-phospho-D-ribosyl)imidazole-4-carboxylate + H+  (cytosol)
   Genes: WP_090224679.1 and WP_090224681.1

Glycerolipid metabolism
1. Alcohol dehydrogenase  glycerol  NADP (ALCD19y), EC 1.1.1.72
   D-Glyceraldehyde + H+ + NADPH -> Glycerol + NADP+  (cytosol)
   Genes: WP_090227193.1
2. D-Glyceraldehyde dehydrogenase (GLYALDDr), EC 1.2.1.3
   D-Glyceraldehyde + H2O + NAD+ -> (R)-Glycerate + 2 H+ + NADH  (cytosol)
   Genes: WP_090226101.1 or WP_090226728.1

Redox Metabolism
1. Peroxidase (multiple substrates) (PRDX), EC 1.11.1.7
   Hydrogen peroxide + Methanol -> Formaldehyde + 2 H2O  (cytosol)
   Genes: WP_090230533.1
2. Aldehyde dehydrogenase  formaldehyde  NAD (ALDD1), EC 1.2.1.46
   Formaldehyde + H2O + NAD+ -> Formate + 2 H+ + NADH  (cytosol)
   Genes: WP_090226101.1 or WP_090227143.1

beta-Alanine metabolism
1. B alanine pyruvate aminotransferase (APATr), EC 2.6.1.18
   Beta-Alanine + Pyruvate <-> L-Alanine + Malonate semialdehyde  (cytosol)

Glycine, serine and threonine metabolism
1. Betaine-aldehyde dehydrogenase (BETALDHx), EC 1.2.1.8
   Betaine aldehyde + H2O + NAD+ -> Glycine betaine + 2 H+ + NADH  (cytosol)
   Genes: WP_090226101.1 or WP_090231559.1
2. SER AL (SER_AL), EC 4.3.1.19
   L-Serine -> H+ + Pyruvate + Ammonia  (cytosol)
   Genes: WP_090224264.1

Alternate Carbon and Nitrogen source, Amines and Polyamines Metabolism
1. Betaine-aldehyde dehydrogenase (BETALDHy), EC 1.2.1.8
   Betaine aldehyde + H2O + NADP+ -> Glycine betaine + 2 H+ + NADPH  (cytosol)
   Genes: WP_090226101.1 or WP_090231559.1
2. CHOLINE-SULFATASE-RXN (CHOLSH), EC 3.1.6.6
   H2O + Choline sulfate -> Choline + H+ + Sulfate  (cytosol)
   Genes: WP_090223692.1

Transport, ABC system
1. Choline sulfate ABC transporter (CHOLSabc)
   ATP [cytosol] + H2O [cytosol] + Choline sulfate [periplasm] -> ADP [cytosol] + H+ [cytosol] + Phosphate [cytosol] + Choline sulfate [cytosol]

Nucleotide Metabolism
1. CTP synthase  NH3 (CTPS1), EC 6.3.4.2
   ATP + Ammonium + UTP -> ADP + CTP + 2 H+ + Phosphate  (cytosol)
   Genes: WP_090228379.1
2. 5-Methylcytosine aminohydrolase (MCSNAH), EC 3.5.4.1
   H+ + H2O + 5-Methylcytosine <-> Ammonium + Thymine  (cytosol)
   Genes: WP_090227228.1

Membrane bioenergetics
1. Menauinol oxidase  72 protons (CYTB_B3)
   4 H+ [cytosol] + 0.5 O2 [cytosol] + Menaquinol 7 [cytosol] -> H2O [cytosol] + 4 H+ [extracellular space] + Menaquinone 7 [cytosol]
2. FMN reductase  NADPH dependent (FMNRy)
   FMN + H+ + NADPH -> NADP+ + Flavin mononucleotide reduced  (cytosol)

Pyrimidine metabolism
1. DCTP deaminase (DCTPD2), EC 3.5.4.13
   CTP + H+ + H2O -> Ammonium + UTP  (cytosol)
   Genes: WP_090228314.1

UTP/CTP de novo Synthesis
1. DHORD3, EC 1.3.3.1
   (S)-Dihydroorotate + Menaquinone 6 <-> Orotate + Menaquinol 6  (cytosol)

Riboflavin metabolism
1. GTP cyclohydrolase II (GTPCII)
   GTP + 3 H2O -> Formate + 2 H+ + Diphosphate + 2 5 Diamino 6 hydroxy 4 5 phosphoribosylamino pyrimidine  (cytosol)
   Genes: WP_090225313.1 or WP_090225331.1
2. Diaminohydroxyphosphoribosylaminopyrimidine deaminase (DHPPDA)
   H+ + H2O + 2 5 Diamino 6 hydroxy 4 5 phosphoribosylamino pyrimidine -> 5-Amino-6-(5'-phosphoribosylamino)uracil + Ammonium  (cytosol)
   Genes: WP_090225310.1

Methane metabolism
1. Formate dehydrogenase (FDH), EC 1.2.1.2
   Formate + NAD+ -> CO2 + NADH  (cytosol)
   Genes: WP_090224950.1 and WP_090224952.1

Energy Metabolism
1. Quinon:iron(III) oxidoreductase (FERIRDe)
   2 Fe3+ [extracellular space] + Ubiquinol [cytosol] -> 2 Fe2+ [extracellular space] + 2 H+ [extracellular space] + Ubiquinone [cytosol]

Iron uptake and metabolism
1. Flavodoxin reductase (NADPH) (FLDR2)
   2 Flavodoxin semi oxidized + NADPH -> 2 Flavodoxin reduced + H+ + NADP+  (cytosol)
   Genes: WP_090226163.1 and WP_090230471.1

Photosynthesis
1. Ferredoxin---NADP+ reductase (FNOR), EC 1.18.1.2
   H+ + NADP+ + 2 Reduced ferredoxin <-> NADPH + 2 Oxidized ferredoxin  (cytosol)

Central Metabolism
1. Glycerol-3-phosphate dehydrogenase (FAD) (G3PD), EC 1.1.99.5
   FAD + Glycerol 3-phosphate -> Dihydroxyacetone phosphate + FADH2  (cytosol)
   Genes: WP_090228410.1 or WP_090229457.1
2. 3-oxoacid CoA-transferase (Succinyl-CoA: acetoacetate) (OCOAT1), EC 2.8.3.5
   Acetoacetate + Succinyl-CoA -> Acetoacetyl-CoA + Succinate  (cytosol)
   Genes: WP_090224345.1

Membrane Metabolism
1. GGLUCT2
   5 L Glutamyl L alanine -> L-Alanine + 5-Oxoproline  (cytosol)

Calvin cycle/Pentose phosphate pathway
1. Glyoxalase I; Ni-dependent (GLYOX_1), EC 4.4.1.5
   (R)-S-Lactoylglutathione <-> Reduced glutathione + Methylglyoxal  (cytosol)
   Genes: WP_090229720.1

Purine metabolism
1. Gnnuc (GNNUC), EC 3.2.2.8
   Guanosine + H2O -> Guanine + D-Ribose  (cytosol)
   Genes: WP_090230201.1

Glutathione metabolism
1. Glutathione peridoxase (GTHPi), EC 1.11.1.9
   2 Reduced glutathione + Hydrogen peroxide -> Oxidized glutathione + 2 H2O  (cytosol)
   Genes: WP_090223925.1 or WP_090227445.1 or WP_090227728.1 or WP_090229219.1
2. 5-Oxoproline amidohydrolase (ATP-hydrolysing) (ir) (OPAH), EC 3.5.2.9
   ATP + 2 H2O + 5-Oxoproline -> ADP + L-Glutamate + H+ + Phosphate  (cytosol)
   Genes: WP_090231596.1

Terpenoid backbone biosynthesis
1. Hydroxymethylglutaryl-CoA lyase (HMGL), EC 4.1.3.4
   Hydroxymethylglutaryl CoA -> Acetoacetate + Acetyl-CoA  (cytosol)
   Genes: WP_090230592.1 or WP_090231468.1

Amino acids and related molecules
1. Histidinol phosphate transaminase (HSTPTr), EC 2.6.1.9
   L-Glutamate + 3-(Imidazol-4-yl)-2-oxopropyl phosphate -> 2-Oxoglutarate + H+ + L-Histidinol phosphate  (cytosol)
   Genes: WP_090231729.1

Channel-type facilitator
1. Potassium transport out via proton antiport (Kt3r)
   Potassium [cytosol] + H+ [extracellular space] -> H+ [cytosol] + Potassium [extracellular space]
   Genes: WP_090226806.1 or WP_090226808.1 or WP_090226810.1 or WP_090226816.1 or WP_090226819.1

Polyprenyl Metabolism
1. 2C-methyl-D-erythritol 2,4 cyclodiphosphate dehydratase (MECDPDH)
   2-C-methyl-D-erythritol 2,4-cyclodiphosphate + H+ -> 1-hydroxy-2-methyl-2-(E)-butenyl 4-diphosphate + H2O  (cytosol)
   Genes: WP_090227127.1

Respiratory chain
1. NADPHQR
   H+ + NADPH + Menaquinone 6 -> NADP+ + Menaquinol 6  (cytosol)
   Genes: WP_090228436.1

Other
1. Ammomnium proton dissociation (NH3c)
   H+ + Ammonia <-> Ammonium  (cytosol)
   Genes: none (spontaneous)

Biomass and maintenance functions
1. Nucleoside-triphosphatase (ATP) (NTP1), EC 3.6.4.9
   ATP + H2O -> ADP + H+ + Phosphate  (cytosol)
   Genes: WP_090223623.1 or WP_090223639.1 or WP_090223855.1
2. ATP maintenance requirement (ATPM), EC 3.6.1.15, 3.6.1.3, 3.6.1.5
   ATP + H2O -> ADP + H+ + Phosphate  (cytosol)
   Genes: none (spontaneous)

Photorespiration/Glyoxylate Degredation
1. Oxalate decarboxylase (OXADC), EC 4.1.1.2
   H+ + Oxalate -> CO2 + Formate  (cytosol)

Aromatic Acid Breakdown
1. Phenylacetic acid transport via outer membrane porin (PACt1)
   Phenylacetic acid [extracellular space] <-> Phenylacetic acid [periplasm]
   Genes: WP_090231543.1

Gluconeogenesis
1. Pyruvate dehydrogenase (lipoamide) (PDHa), EC 1.2.4.1
   H+ + Pyruvate + Lipoamide -> CO2 + S-Acetyldihydrolipoamide  (cytosol)
   Genes: WP_090225748.1
2. Pyruvate dehydrogenase (dihydrolipoamide) reversible (PDHbr), EC 2.3.1.12
   CoA + S-Acetyldihydrolipoamide <-> Acetyl-CoA + Dihydrolipoamide  (cytosol)
   Genes: WP_090225746.1

Respiration
1. Polyphosphate kinase (PPK2r)
   ATP + Diphosphate -> ADP + Inorganic triphosphate  (cytosol)
   Genes: WP_090224133.1 or WP_090230251.1
2. Polyphosphate kinase (PPKr)
   ATP + Phosphate -> ADP + Diphosphate  (cytosol)
   Genes: WP_090230251.1

Nucleotides
1. Sulfate adenylyltransferase (SADT), EC 2.7.7.4
   ATP + H+ + Sulfate -> Adenosine 5'-phosphosulfate + Diphosphate  (cytosol)
   Genes: WP_090226488.1 and WP_090226490.1

PEP-dependent transporter
1. D-sorbitol transport via PEP:Pyr PTS (SBTpts)
   Phosphoenolpyruvate [cytosol] + D-Sorbitol [extracellular space] -> Pyruvate [cytosol] + D-Sorbitol 6-phosphate [cytosol]

Glycogen and sucrose metabolism
1. Sucrose phosphate synthase (SPS), EC 2.4.1.14
   D-Fructose 6-phosphate + UDPglucose -> H+ + Sucrose 6-phosphate + UDP  (cytosol)
   Genes: WP_090225869.1

Alanine, aspartate and glutamate metabolism
1. Serine-pyruvate aminotransferase (SPTc), EC 2.6.1.51
   Pyruvate + L-Serine <-> L-Alanine + Hydroxypyruvate  (cytosol)
   Genes: WP_090229986.1

Oxidoreduction of electron transfer metabolites
1. Succinyl-coA reductase (NADPH) (SSCOARy), EC 1.2.1.76
   H+ + NADPH + Succinyl-CoA <-> CoA + NADP+ + Succinic semialdehyde  (cytosol)
   Genes: WP_090225107.1

SUCC transport
1. Succinate transport via ABC system (SUCCabc)
   ATP [cytosol] + H2O [cytosol] + Succinate [extracellular space] -> ADP [cytosol] + H+ [cytosol] + Phosphate [cytosol] + Succinate [cytosol]
   Genes: WP_090230170.1

Lipopolysaccharide biosynthesis
1. DTDP-4-dehydrorhamnose reductase (TDPDRRr), EC 1.1.1.133
   DTDP-L-rhamnose + NADP+ <-> DTDP-4-dehydro-6-deoxy-L-mannose + H+ + NADPH  (cytosol)
   Genes: WP_090227334.1

Cofactor and Prosthetic Group Metabolism
1. Hydrogen peroxide reductase (thioredoxin) (THIORDXi), EC 1.11.1.16
   Hydrogen peroxide + Reduced thioredoxin -> 2 H2O + Oxidized thioredoxin  (cytosol)
   Genes: WP_090223925.1 or (WP_090224122.1 and WP_090228040.1) or (WP_090225300.1 and WP_090228040.1)

Tryptophan metabolism
1. Tryptophan transaminase (TRPTA), EC 2.6.1.27
   2-Oxoglutarate + L-Tryptophan <-> L-Glutamate + Indolepyruvate  (cytosol)
   Genes: WP_090223779.1 or WP_090224361.1 or WP_090226041.1 or WP_090231243.1 or WP_090231534.1

Aminosugar metabolism
1. UDP-N-acetyl-D-glucosamine 2-epimerase (Hydrolysis) (UAG2EMA), EC 5.1.3.7
   H2O + UDP-N-acetyl-D-glucosamine -> N-Acetyl-D-mannosamine + H+ + UDP  (cytosol)
   Genes: WP_090231716.1

UREA CYCLE
1. Urease (UREA), EC 3.5.1.5
   2 H+ + H2O + Urea -> CO2 + 2 Ammonium  (cytosol)
   Genes: WP_090223916.1 and WP_090223919.1 and WP_090223921.1

Nucleotides and nucleic acids
1. Uricase (URIC), EC 1.7.3.3
   2 H2O + O2 + Urate -> Allantoin + CO2 + Hydrogen peroxide  (cytosol)
   Genes: WP_090231315.1 or WP_090231317.1